# Pentose and glucuronate interconversions - Fontisubflavum oceani
KEGG pathway rhoc00040
Organism: Fontisubflavum oceani (Prokaryotes > Bacteria > Alphaproteobacteria > Fontisubflavum)
The steps and any description are KEGG's general ones. This genome's genes are matched to them by orthology.
Class: Metabolism > Carbohydrate metabolism

Reactions:
- UDP-glucose <=> UDP-glucuronate. UDP-glucose + H2O + 2 NAD+ <=> UDP-glucuronate + 2 NADH + 2 H+ (R00286, EC 1.1.1.22). Catalysed by UDPglucose 6-dehydrogenase: QTA57_04635.
- D-Xylulose <=> D-Xylulose 5-phosphate. ATP + D-Xylulose <=> ADP + D-Xylulose 5-phosphate (R01639, EC 2.7.1.17). Catalysed by xylulokinase: xylB (QTA57_10875).
- D-Glucose 1-phosphate => UDP-glucose. UTP + D-Glucose 1-phosphate <=> Diphosphate + UDP-glucose (R00289, EC 2.7.7.9). Catalysed by UTP--glucose-1-phosphate uridylyltransferase: galU (QTA57_04975).
- D-Fructuronate <=> D-Mannonate. D-Mannonate + NAD+ <=> D-Fructuronate + NADH + H+ (R02454, EC 1.1.1.57). Catalysed by fructuronate reductase: QTA57_01545.
- 2,5-Dioxopentanoate => 2-Oxoglutarate. 2,5-Dioxopentanoate + NADP+ + H2O <=> 2-Oxoglutarate + NADPH + H+ (R00264, EC 1.2.1.26). Catalysed by 2,5-dioxopentanoate dehydrogenase: QTA57_14095.
- 2,5-Dioxopentanoate => 2-Oxoglutarate. 2,5-Dioxopentanoate + NAD+ + H2O <=> 2-Oxoglutarate + NADH + H+ (R11768, EC 1.2.1.-). Catalysed by alpha-ketoglutaric semialdehyde dehydrogenase: QTA57_11320.
- D-Xylulose <=> D-Lyxose (R01898, EC 5.3.1.15). Catalysed by D-lyxose ketol-isomerase: QTA57_00885.
